Organism: Sulfurospirillum halorespirans DSM 13726. Proteins placed by automatic annotation (unreviewed entries).

Sub-pathway: FAD from FMN
Step 1 of 1: FAD synthase (EC 2.7.7.2); riboflavin kinase (EC 2.7.1.26). Genes: SHALO_1725 (A0A1D7TKI2)
  FMN + ATP + H(+) = FAD + diphosphate [RHEA:17237]
  riboflavin + ATP = FMN + ADP + H(+) [RHEA:14357]

Pathway: FAD biosynthesis (cofactor biosynthesis) in Sulfurospirillum halorespirans DSM 13726.
